EMBL GEMs Loktanella sediminum DSM 28715: Vitamins and Cofactor Biosynthesis
Organism: Loktanella sediminum DSM 28715
3 reactions and 3 genes.
The model file names no subsystems; reactions are grouped by the subsystem or pathway that their identifiers have in BiGG, VMH, KEGG or MetaCyc, so a group may be only a fragment of its pathway.

- CoA + H2O -> 2 H+ + Pantetheine 4'-phosphate + Adenosine 3',5'-bisphosphate in the cytosol. Acyl Carrier Protein Synthase (EC 3.6.1.-), encoded by WP_072901049.1.
- 2 S-Adenosyl-L-methionine + Coproporphyrinogen III + 2 NADPH + 2 Ferredoxin (oxidized form 4:2) -> 2 CO2 + 2 5'-Deoxyadenosine + 2 H+ + 2 L-Methionine + 2 NADP+ + Protoporphyrinogen IX + 2 Ferredoxin (reduced form 4:2) in the cytosol. Oxygen Independent coproporphyrinogen-III oxidase, encoded by WP_072901073.1.
- D-4'-Phosphopantothenate + CTP + L-Cysteine -> N-((R)-4-Phosphopantothenoyl)-L-cysteine + CDP + H+ + Phosphate in the cytosol. Phosphopantothenate-cysteine ligase (EC 6.3.2.5), encoded by WP_072900462.1.